PpGpp biosynthesis in Rathayibacter caricis DSM 15933

Class: Purine metabolism. Proteins placed by automatic annotation (unreviewed entries).

Sub-pathway: ppGpp from GTP
Step 1 of 2: GTP diphosphokinase (EC 2.7.6.5). Genes: C1I63_14970 (A0A2T4UWU9)
  GTP + ATP = guanosine 3'-diphosphate 5'-triphosphate + AMP [RHEA:22088]
